Pathway: Choline metabolism in cancer - Ovis aries (sheep)
KEGG pathway oas05231
Organism: Ovis aries (sheep) (Eukaryotes > Animals > Mammals > Artiodactyla)
Derived from the reference map by orthology, which does not show that the pathway is active here.
Class: Human Diseases > Cancer: overview

Abnormal choline metabolism is emerging as a metabolic hallmark that is associated with oncogenesis and tumour progression. Following transformation, oncogenic signalling via pathways such as the RAS and PI3K-AKT pathways, and transcription factors associated with oncogenesis such as hypoxia-inducible factor 1 (HIF1) mediate overexpression and activation of choline cycle enzymes, which causes increased levels of choline-containing precursors and breakdown products of membrane phospholipids. These products of choline phospholipid metabolism, such as phosphocholine (PCho), diacylglycerol (DAG) and phosphatidic acid, may function as second messengers that are essential for the mitogenic activity of growth factors, particularly in the activation of the ras-raf-1-MAPK cascade and protein kinase C pathway.

Interactions and regulation (reference wiring, genes placed by orthology)
* Key: -> activation, -| inhibition, => induced expression, =| repressed expression, --- binding, -+- dissociation, ..> indirect effect, -/- lost interaction, ... state change.
* PDGFA group (PDGFA, PDGFB, PDGFC, PDGFD) -> EGFR/PDGFRA/PDGFRB
* EGFR/PDGFRA/PDGFRB -> GRB2/114110058 [GRB2]; PIK3CB group (PIK3CB, PIK3CA, PIK3CD, PIK3R2, PIK3R1, PIK3R3)
* GRB2/114110058 [GRB2] -> SOS2/SOS1
* SOS2/SOS1 -> HRAS group (HRAS, KRAS, NRAS, 114114919 [HRAS])
* HRAS group -> RAF1; RALGDS
* HRAS group -> PLD2/PLD1; PLCG1 (indirect effect)
* RAF1 -> PLD2/PLD1; CHKA/CHKB (indirect effect)
* RAF1 -> MAP2K1/MAP2K2 (phosphorylation)
* MAP2K1/MAP2K2 -> MAPK1/MAPK3 (phosphorylation)
* MAPK1/MAPK3 -| PCYT1B/PCYT1A (phosphorylation)
* MAPK1/MAPK3 => PLA2G4A group (PLA2G4A, PLA2G4B, PLA2G4E, PLA2G4D, PLA2G4F)
* RALGDS -> MAPK8/MAPK10/MAPK9
* RALGDS -> PLD2/PLD1; CHKA/CHKB (indirect effect)
* MAPK8/MAPK10/MAPK9 -| PCYT1B/PCYT1A (phosphorylation)
* MAPK8/MAPK10/MAPK9 => PLA2G4A group
* PIK3CB group -> Phosphatidylinositol-3,4,5-trisphosphate
* PIK3CB group -> CHKA/CHKB; PLD2/PLD1 (indirect effect)
* Phosphatidylinositol-3,4,5-trisphosphate -> PDPK1
* PDPK1 -> AKT1/AKT3/AKT2
* AKT1/AKT3/AKT2 -| TSC1/TSC2 (phosphorylation)
* RHEB -> MTOR
* MTOR -> RPS6KB1/RPS6KB2 (phosphorylation)
* MTOR -| EIF4EBP1 (phosphorylation)
* SP1 -> SLC5A7 group (SLC5A7, SLC44A1, SLC44A5, SLC44A2, SLC44A4, SLC44A3, SLC22A1, SLC22A2, SLC22A3, SLC22A5, SLC22A4, 101105348 [SLC44A2_4_5]) (indirect effect)
* HIF1A -> CHKA/CHKB (indirect effect)
* Phosphatidate -> RAF1; MTOR; PIP5K1B/PIP5K1A/PIP5K1C; RAC1/RAC2/RAC3
* RAC1/RAC2/RAC3 -> WASF1 group (WASF1, WASF2, WASF3, 101120599 [WASF2]) (indirect effect)
* PIP5K1B/PIP5K1A/PIP5K1C -> WAS (indirect effect)
* JUN/FOS -> CHKA/CHKB (indirect effect)
* SP1 -> PLD2/PLD1 (indirect effect)
* SP1 -> PCYT1B/PCYT1A (indirect effect)
* Diacylglycerol -> PRKCA/PRKCB/PRKCG

Genes
* PIP5K1B (101107667): phosphatidylinositol 4-phosphate 5-kinase type-1 beta isoform X2 [K00889; EC 2.7.1.68]
* PIP5K1A (101114069): phosphatidylinositol 4-phosphate 5-kinase type-1 alpha isoform X7 [K00889; EC 2.7.1.68]
* PIP5K1C (101115537): phosphatidylinositol 4-phosphate 5-kinase type-1 gamma isoform X7 [K00889; EC 2.7.1.68]
* DGKB (101102720): diacylglycerol kinase beta isoform X3 [K00901; EC 2.7.1.107]
* DGKQ (101106172): diacylglycerol kinase theta isoform X2 [K00901; EC 2.7.1.107]
* DGKH (101108320): diacylglycerol kinase eta [K00901; EC 2.7.1.107]
* DGKI (101108481): diacylglycerol kinase iota isoform X2 [K00901; EC 2.7.1.107]
* DGKK (101110739): diacylglycerol kinase kappa [K00901; EC 2.7.1.107]
* DGKD (101112442): diacylglycerol kinase delta isoform X1 [K00901; EC 2.7.1.107]
* DGKA (101113224): diacylglycerol kinase alpha isoform X1 [K00901; EC 2.7.1.107]
* DGKG (101114659): diacylglycerol kinase gamma isoform X1 [K00901; EC 2.7.1.107]
* DGKZ (101117698): diacylglycerol kinase zeta isoform X1 [K00901; EC 2.7.1.107]
* DGKE (101119735): diacylglycerol kinase epsilon isoform X1 [K00901; EC 2.7.1.107]
* PIK3CB (101109759): phosphatidylinositol 4,5-bisphosphate 3-kinase catalytic subunit beta isoform [K00922; EC 2.7.1.153]
* PIK3CA (101110015): phosphatidylinositol 4,5-bisphosphate 3-kinase catalytic subunit alpha isoform [K00922; EC 2.7.1.153]
* PIK3CD (101117348): phosphatidylinositol 4,5-bisphosphate 3-kinase catalytic subunit delta isoform isoform X3 [K00922; EC 2.7.1.153]
* PCYT1B (101115344): choline-phosphate cytidylyltransferase B isoform X1 [K00968; EC 2.7.7.15]
* PCYT1A (101120976): choline-phosphate cytidylyltransferase A [K00968; EC 2.7.7.15]
* CHPT1 (101108821): cholinephosphotransferase 1 isoform X1 [K00994; EC 2.7.8.2]
* PLPP3 (101102020): phospholipid phosphatase 3 isoform X1 [K01080; EC 3.1.3.4, 3.1.3.113, 3.1.3.114, 3.1.3.115]
* PLPP2 (101106938): phospholipid phosphatase 2 isoform X1 [K01080; EC 3.1.3.4, 3.1.3.113, 3.1.3.114, 3.1.3.115]
* PLPP1 (101115312): phospholipid phosphatase 1 isoform X2 [K01080; EC 3.1.3.4, 3.1.3.113, 3.1.3.114, 3.1.3.115]
* PLD2 (101110687): phospholipase D2 isoform X2 [K01115; EC 3.1.4.4]
* PLD1 (101114661): phospholipase D1 isoform X1 [K01115; EC 3.1.4.4]
* PLCG1 (101103341): 1-phosphatidylinositol 4,5-bisphosphate phosphodiesterase gamma-1 isoform X1 [K01116; EC 3.1.4.11]
* PIK3R2 (101111546): phosphatidylinositol 3-kinase regulatory subunit beta isoform X2 [K02649]
* PIK3R1 (101121455): phosphatidylinositol 3-kinase regulatory subunit alpha isoform X3 [K02649]
* PIK3R3 (101123247): phosphatidylinositol 3-kinase regulatory subunit gamma isoform X1 [K02649]
* PRKCA (101110074): protein kinase C alpha type isoform X1 [K02677; EC 2.7.11.13]
* HRAS (101104357): GTPase HRas isoform X1 [K02833]
* 114114919: GTPase HRas-like [K02833]
* SOS2 (101102732): son of sevenless homolog 2 isoform X1 [K03099]
* SOS1 (101118865): son of sevenless homolog 1 isoform X2 [K03099]
* PDGFA (114110564): platelet-derived growth factor subunit A isoform X2 [K04359]
* EGFR (780479): epidermal growth factor receptor isoform X1 [K04361; EC 2.7.10.1]
* PDGFRA (101106012): platelet-derived growth factor receptor alpha [K04363; EC 2.7.10.1]
* GRB2 (101109893): growth factor receptor-bound protein 2 isoform X5 [K04364]
* 114110058: growth factor receptor-bound protein 2 [K04364]
* RAF1 (101103190): RAF proto-oncogene serine/threonine-protein kinase [K04366; EC 2.7.11.1]
* MAP2K1 (101123635): dual specificity mitogen-activated protein kinase kinase 1 isoform X2 [K04368; EC 2.7.12.2]
* MAP2K2 (101113846): dual specificity mitogen-activated protein kinase kinase 2 isoform X1 [K04369; EC 2.7.12.2]
* MAPK1 (101115485): mitogen-activated protein kinase 1 isoform X2 [K04371; EC 2.7.11.24]
* MAPK3 (101123008): mitogen-activated protein kinase 3 [K04371; EC 2.7.11.24]
* FOS (443218): protein c-Fos [K04379]
* RAC1 (100101233): ras-related C3 botulinum toxin substrate 1 [K04392]
* MAPK8 (101116201): mitogen-activated protein kinase 8 isoform X1 [K04440; EC 2.7.11.24]
* MAPK10 (101120665): mitogen-activated protein kinase 10 isoform X2 [K04440; EC 2.7.11.24]
* MAPK9 (101120826): mitogen-activated protein kinase 9 isoform X1 [K04440; EC 2.7.11.24]
* JUN (443219): transcription factor Jun [K04448]
* AKT1 (100294652): RAC-alpha serine/threonine-protein kinase [K04456; EC 2.7.11.1]
* AKT3 (101118462): RAC-gamma serine/threonine-protein kinase isoform X2 [K04456; EC 2.7.11.1]
* AKT2 (101119242): RAC-beta serine/threonine-protein kinase [K04456; EC 2.7.11.1]
* SP1 (101104139): transcription factor Sp1 isoform X1 [K04684]
* RPS6KB1 (101107371): ribosomal protein S6 kinase beta-1 isoform X1 [K04688; EC 2.7.11.1]
* RPS6KB2 (101109574): ribosomal protein S6 kinase beta-2 [K04688; EC 2.7.11.1]
* PDGFRB (101122783): platelet-derived growth factor receptor beta isoform X1 [K05089; EC 2.7.10.1]
* PDGFC (101112600): platelet-derived growth factor C isoform X4 [K05450]
* PDGFD (101117784): platelet-derived growth factor D isoform X3 [K05450]
* WAS (101114336): actin nucleation-promoting factor WAS [K05747]
* WASF2 (101107336): actin-binding protein WASF2 [K05748]
* 101120599: LOW QUALITY PROTEIN: actin-binding protein WASF2-like [K05748]
* WASF1 (101112488): actin-binding protein WASF1 isoform X1 [K05753]
* WASF3 (101114880): actin-binding protein WASF3 isoform X2 [K06083]
* LYPLA1 (101107971): acyl-protein thioesterase 1 [K06128; EC 3.1.1.5]
* 114115289: acyl-protein thioesterase 1 [K06128; EC 3.1.1.5]
* PDPK1 (101117211): 3-phosphoinositide-dependent protein kinase 1 isoform X1 [K06276; EC 2.7.11.1]
* SLC44A1 (101102625): choline transporter-like protein 1 isoform X3 [K06515]
* MTOR (100271659): serine/threonine-protein kinase mTOR [K07203; EC 2.7.11.1]
* EIF4EBP1 (101111426): eukaryotic translation initiation factor 4E-binding protein 1 isoform X6 [K07205]
* TSC1 (101119127): hamartin isoform X1 [K07206]
* TSC2 (101115088): tuberin isoform X1 [K07207]
* RHEB (100302069): GTP-binding protein Rheb [K07208]
* KRAS (101114005): GTPase KRas isoform X1 [K07827]
* NRAS (101102438): GTPase NRas [K07828]
* RAC2 (101107592): ras-related C3 botulinum toxin substrate 2 isoform X2 [K07860]
* RAC3 (101112406): ras-related C3 botulinum toxin substrate 3 isoform X2 [K07861]
* SLC22A1 (101112740): solute carrier family 22 member 1 isoform X1 [K08198]
* SLC22A2 (101111810): solute carrier family 22 member 2 isoform X1 [K08199]
* SLC22A3 (100642179): solute carrier family 22 member 3 isoform X1 [K08200]
* SLC22A5 (101122785): organic cation\/carnitine transporter 2 isoform X1 [K08202]
* SLC22A4 (101123294): solute carrier family 22 member 4 [K08202]
* HIF1A (443519): hypoxia-inducible factor 1-alpha isoform X1 [K08268]
* RALGDS (101118864): ral guanine nucleotide dissociation stimulator isoform X5 [K08732]
* CHKA (101113448): choline kinase alpha isoform X13 [K14156; EC 2.7.1.32, 2.7.1.82]
* CHKB (101118779): choline/ethanolamine kinase [K14156; EC 2.7.1.32, 2.7.1.82]
* SLC5A7 (101115268): high affinity choline transporter 1 [K14387]
* SLC44A3 (101119179): choline transporter-like protein 3 isoform X1 [K15282]
* 101105348: choline transporter-like protein 2 [K15377]
* SLC44A5 (101107837): choline transporter-like protein 5 [K15377]
* SLC44A2 (101114774): choline transporter-like protein 2 isoform X2 [K15377]
* SLC44A4 (101115996): choline transporter-like protein 4 [K15377]
* PLA2G4A (101111472): cytosolic phospholipase A2 [K16342; EC 3.1.1.4]
* PLA2G4B (101115372): cytosolic phospholipase A2 beta isoform X1 [K16342; EC 3.1.1.4]
* PLA2G4E (101115878): cytosolic phospholipase A2 epsilon isoform X2 [K16342; EC 3.1.1.4]
* PLA2G4D (101116150): cytosolic phospholipase A2 delta isoform X1 [K16342; EC 3.1.1.4]
* PLA2G4F (101116403): cytosolic phospholipase A2 zeta isoform X1 [K16342; EC 3.1.1.4]
* PDGFB (443545): platelet-derived growth factor subunit B precursor [K17386]
* GPCPD1 (101115143): glycerophosphocholine phosphodiesterase GPCPD1 isoform X1 [K18695; EC 3.1.4.2]
* PRKCB (101118410): protein kinase C beta type isoform X1 [K19662; EC 2.7.11.13]
* PRKCG (101116423): protein kinase C gamma type [K19663; EC 2.7.11.13]
